# Methane metabolism - Brucella inopinata
KEGG pathway bio00680
Organism: Brucella inopinata (Prokaryotes > Bacteria > Alphaproteobacteria > Brucella)
The steps and any description are KEGG's general ones. This genome's genes are matched to them by orthology.
Class: Metabolism > Energy metabolism

Methane is metabolized principally by methanotrophs and methanogens in the global carbon cycle. Methanotrophs consume methane as the only source of carbon, while methanogens produce methane as a metabolic byproduct. Methylotrophs, which are microorganisms that can obtain energy for growth by oxidizing one-carbon compounds, such as methanol and methane, are situated between methanotrophs and methanogens. Methanogens can obtain energy for growth by converting a limited number of substrates to methane under anaerobic conditions. Three types of methanogenic pathways are known: CO2 to methane, methanol to methane, and acetate to methane. Methanogens use 2-mercaptoethanesulfonate (CoM; coenzyme M) as the terminal methyl carrier in methanogenesis and have four enzymes for CoM biosynthesis. Coenzyme B-Coenzyme M heterodisulfide reductase (Hdr), requiring for the final reaction steps of methanogenic pathway, is divided into two types: cytoplasmic HdrABC in most methanogens and membrane-bound HdrED in Methanosarcina species. In methanotrophs and methyltrophs methane is oxidized to form formaldehyde, which is at the diverging point for further oxidation to CO2 for energy source and assimilation for biosynthesis. There are three pathways that convert formaldehyde to C2 or C3 compounds: serine pathway, ribulose monophosphate pathway, and xylulose monophosphate pathway. The first two pathways are found in prokaryotes and the third is found in yeast. As a special case of methylotrophs, various amines can be used as carbon sources in trimethylamine metabolism.

## Serine biosynthesis, glycerate-3P => serine (module M00020, complete in this genome)
Step 1: 3-Phospho-D-glycerate => 3-Phosphonooxypyruvate. 3-Phospho-D-glycerate + NAD+ <=> 3-Phosphonooxypyruvate + NADH + H+ (R01513, EC 1.1.1.95). Catalysed by D-3-phosphoglycerate dehydrogenase / 2-oxoglutarate reductase: BR141012304_11013, BR141012304_20288.
Step 2: 3-Phosphonooxypyruvate => O-Phospho-L-serine. O-Phospho-L-serine + 2-Oxoglutarate <=> 3-Phosphonooxypyruvate + L-Glutamate (R04173, EC 2.6.1.52). Catalysed by phosphoserine aminotransferase: serC (BR141012304_11012).
Step 3: O-Phospho-L-serine => L-Serine. O-Phospho-L-serine + H2O <=> L-Serine + Orthophosphate (R00582, EC 3.1.3.3). Catalysed by phosphoserine phosphatase: serB (BR141012304_11319).

## Formaldehyde assimilation, xylulose monophosphate pathway (module M00344, partly present)
Step 1: Formaldehyde => Glycerone. Reaction R01440. No gene is listed for this step.
Step 2: Glycerone => Glycerone phosphate. Reaction R01011. No gene is listed for this step.
Step 3: Glycerone phosphate <=> D-Fructose 1,6-bisphosphate. D-Fructose 1,6-bisphosphate <=> Glycerone phosphate + D-Glyceraldehyde 3-phosphate (R01068, EC 4.1.2.13). Catalysed by fructose-bisphosphate aldolase, class II: fbaA (BR141012304_20145).
Step 4: D-Fructose 1,6-bisphosphate => D-Fructose 6-phosphate. D-Fructose 1,6-bisphosphate + H2O <=> D-Fructose 6-phosphate + Orthophosphate (R00762, EC 3.1.3.11). Catalysed by fructose-1,6-bisphosphatase I: fbp (BR141012304_20144); fructose-1,6-bisphosphatase II / sedoheptulose-1,7-bisphosphatase: glpX (BR141012304_11425).

## Further reactions
* Glycine => L-Serine. 5,10-Methylenetetrahydrofolate + Glycine + H2O <=> Tetrahydrofolate + L-Serine (R00945, EC 2.1.2.1). Catalysed by glycine hydroxymethyltransferase: glyA (BR141012304_11885).
* D-Glycerate => 2-Phospho-D-glycerate. D-Glycerate + ATP <=> 2-Phospho-D-glycerate + ADP (R08572, EC 2.7.1.165). Catalysed by glycerate 2-kinase: BR141012304_10196.
* 2-Phospho-D-glycerate <=> Phosphoenolpyruvate. 2-Phospho-D-glycerate <=> Phosphoenolpyruvate + H2O (R00658, EC 4.2.1.11). Catalysed by enolase 1/2/3: eno (BR141012304_11553).
* Oxaloacetate => (S)-Malate. (S)-Malate + NAD+ <=> Oxaloacetate + NADH + H+ (R00342, EC 1.1.1.37). Catalysed by malate dehydrogenase: mdh (BR141012304_10797).
* Acetate <=> Acetyl phosphate. ATP + Acetate <=> ADP + Acetyl phosphate (R00315, EC 2.7.2.1). Catalysed by acetate kinase: ackA (BR141012304_20220).
* Acetate <=> Acetyl-CoA. ATP + Acetate + CoA <=> AMP + Diphosphate + Acetyl-CoA (R00235, EC 6.2.1.1). Catalysed by acetyl-CoA synthetase: BR141012304_10905, BR141012304_20286.
* (2R)-3-Sulfolactate => 3-Sulfopyruvate. (2R)-3-Sulfolactate + NAD+ <=> 3-Sulfopyruvate + NADH + H+ (R07136, EC 1.1.1.37). Catalysed by malate dehydrogenase: mdh.
* L-Serine => 5,10-Methylenetetrahydromethanopterin. L-Serine + 5,6,7,8-Tetrahydromethanopterin <=> 5,10-Methylenetetrahydromethanopterin + Glycine + H2O (R09099, EC 2.1.2.1). Catalysed by glycine hydroxymethyltransferase: glyA.
* 2-Phospho-D-glycerate <=> 3-Phospho-D-glycerate (R01518, EC 5.4.2.11). Catalysed by 2,3-bisphosphoglycerate-dependent phosphoglycerate mutase: gpm (BR141012304_20828).
* S-(Hydroxymethyl)glutathione => S-Formylglutathione. S-(Hydroxymethyl)glutathione + NAD+ <=> S-Formylglutathione + NADH + H+ (R06983, EC 1.1.1.284). Catalysed by S-(hydroxymethyl)glutathione dehydrogenase / alcohol dehydrogenase: BR141012304_10432.
* S-Formylglutathione => Formate. S-Formylglutathione + H2O <=> Formate + Glutathione (R00527, EC 3.1.2.12). Catalysed by S-formylglutathione hydrolase: fghA (BR141012304_10435).

## Modules complete in this genome
* Serine biosynthesis, glycerate-3P => serine (M00020)
